Reactions with no subsystem in Rhodospirillum rubrum ATCC 11170
Subsystem of EMBL GEMs Rhodospirillum rubrum ATCC 11170, a genome-scale metabolic model of Rhodospirillum rubrum ATCC 11170. It holds 20 reactions and 14 genes.

1. 3 hydroxyacyl CoA dehydratase  3 hydroxydodecanoyl CoA
   (S)-3-Hydroxydodecanoyl-CoA <=> H2O + Trans Dodec 2 enoyl CoA  (cytosol)

2. Glutaredoxin reductase, EC 1.8.4.2
   Glutaredoxin (oxidized) + 2 Reduced glutathione => Glutaredoxin (reduced) + Oxidized glutathione  (cytosol)
   Genes: YP_425829.1

3. SCYSSL
   2 Reduced glutathione + S-Sulfo-L-cysteine <=> L-Cysteine + Oxidized glutathione + H+ + Sulfite  (cytosol)

4. Cysteine lyase (nadph)
   L-Cysteine + H+ + NADPH => L-Alanine + Hydrogen sulfide + NADP+  (cytosol)
   Genes: YP_428122.1

5. Biomass reaction
   0.000215957 10-Formyltetrahydrofolate + 0.497466 L-Alanine + 0.000215957 S-Adenosyl-L-methionine + 0.286451 L-Arginine + 0.233442 L-Asparagine + 0.233442 L-Aspartate + 52.4155 ATP + 0.00504062 Calcium + 0.00504062 Chloride + 0.000557809 CoA + 9.68419e-05 Co2+ + 0.129292 CTP + 0.000686609 Cu2+ + 0.0886878 L-Cysteine + 0.0253397 DATP + 0.0261638 DCTP + 0.0261638 DGTP + 0.0253397 DTTP + 0.000215957 FAD + 0.00650293 Fe2+ + 0.00756142 Fe3+ + 0.254849 L-Glutamine + 0.254849 L-Glutamate + 0.59329 Glycine + 0.208303 GTP + 47.0666 H2O + 0.0917461 L-Histidine + 0.281354 L-Isoleucine + 0.189029 Potassium + 0.436303 L-Leucine + 0.332324 L-Lysine + 0.148832 L-Methionine + 0.00840103 Magnesium + 0.000215957 5,10-Methylenetetrahydrofolate + 0.000669178 Mn2+ + 9.68419e-05 Menaquinol 8 + 0.00177318 NAD+ + 0.000432883 NADP+ + 0.179414 L-Phenylalanine + 0.214074 L-Proline + 0.000215957 Pyridoxal 5'-phosphate + 0.000215957 Riboflavin + 0.208977 L-Serine + 0.004201 Sulfate + 0.000215957 5,6,7,8-Tetrahydrofolate + 0.000215957 Thiamine diphosphate + 0.245675 L-Threonine + 0.0550478 L-Tryptophan + 0.133541 L-Tyrosine + 0.0968419 Undecaprenyl-diphospho-N-acetylmuramoyl-(N-acetylglucosamine)-L-ala-D-glu-meso-2,6-diaminopimeloyl-D-ala-D-ala + 0.139553 UTP + 0.409798 L-Valine + 0.000330231 Zinc => 52.2462 ADP + 52.2462 H+ + 52.242 Phosphate + 0.749462 Diphosphate  (cytosol)

6. 3 hydroxyacyl CoA dehydrogenase  acetoacetyl CoA
   Acetoacetyl-CoA + H+ + NADH <=> NAD+ + S 3 Hydroxybutyryl CoA  (cytosol)
   Genes: YP_426397.1 or YP_428161.1

7. 3 hydroxyacyl CoA dehydratase  3 hydroxybutanoyl CoA
   S 3 Hydroxybutyryl CoA <=> Crotonoyl-CoA + H2O  (cytosol)

8. IMP cyclohydrolase, EC 3.5.4.10
   5-Formamido-1-(5-phospho-D-ribosyl)imidazole-4-carboxamide => H2O + IMP  (cytosol)
   Genes: YP_428736.1

9. 3-ketoacyl-CoA thiolase, EC 2.3.1.9
   3-Oxohexanoyl-CoA + CoA => Acetyl-CoA + Butanoyl-CoA  (cytosol)
   Genes: YP_426398.1 or YP_427033.1

10. Hydroxymethylglutaryl CoA synthase (ir), EC 2.3.3.10
   Acetoacetyl-CoA + Acetyl-CoA + H2O => CoA + H+ + Hydroxymethylglutaryl CoA  (cytosol)

11. 3-ketoacyl-CoA thiolase, EC 2.3.1.9
   3-Oxooctanoyl-CoA + CoA => Acetyl-CoA + Hexanoyl-CoA (n-C6:0CoA)  (cytosol)
   Genes: YP_426398.1

12. 3-ketoacyl-CoA thiolase, EC 2.3.1.9
   3-Oxodecanoyl-CoA + CoA => Acetyl-CoA + Octanoyl-CoA (n-C8:0CoA)  (cytosol)
   Genes: YP_426398.1

13. 3-ketoacyl-CoA thiolase, EC 2.3.1.9
   3-Oxododecanoyl-CoA + CoA => Acetyl-CoA + Decanoyl-CoA (n-C10:0CoA)  (cytosol)
   Genes: YP_426398.1

14. 3-ketoacyl-CoA thiolase, EC 2.3.1.9
   3-Oxotetradecanoyl-CoA + CoA => Acetyl-CoA + Dodecanoyl-CoA (n-C12:0CoA)  (cytosol)
   Genes: YP_426398.1

15. 3-ketoacyl-CoA thiolase, EC 2.3.1.9
   3-Oxohexadecanoyl-CoA + CoA => Acetyl-CoA + Tetradecanoyl-CoA (n-C14:0CoA)  (cytosol)
   Genes: YP_426398.1

16. Phosphoglycerate kinase
   3-Phospho-D-glyceroyl phosphate + ADP <=> 3-Phospho-D-glycerate + ATP  (cytosol)
   Genes: YP_425313.1

17. Phosphoglycerate mutase, EC 5.4.2.12
   3-Phospho-D-glycerate <=> D-Glycerate 2-phosphate  (cytosol)
   Genes: YP_427297.1

18. Succinyldiaminopimelate transaminase, EC 2.6.1.17
   L-Glutamate + N-Succinyl-2-L-amino-6-oxoheptanedioate => 2-Oxoglutarate + N-Succinyl-LL-2,6-diaminoheptanedioate  (cytosol)
   Genes: YP_428359.1

19. Acetaldehyde:ferredoxin oxidoreductase
   Acetaldehyde + H2O + Ferredoxin (oxidized form 4:2) => Acetate + 3 H+ + Ferredoxin (reduced form 4:2)  (cytosol)
   Genes: YP_425405.1

20. Nitrogenase
   16 ATP + 16 H2O + 4 Ferredoxin (reduced form 4:2) + Nitrogen => 16 ADP + 6 H+ + H2 + 2 Ammonium + 16 Phosphate + 4 Ferredoxin (oxidized form 4:2)  (cytosol)
   Genes: YP_425884.1 and YP_425885.1 and YP_425886.1